Organism: Mus musculus (translated from human by orthology)
Evidence: text mining, prediction, high-throughput screens or automatic expansion of pathway diagrams; not curated as such by hand

Text-mined or predicted regulation:
Transcription factors without a cited paper, each regulates transcription of [this gene product]: Ctcf, Egr1, Foxp1, Stat1 [PAZAR, DoRothEA confidence D]

Target: Gas2l2
Identifier: Q5SSG4
Protein name: GAS2-like protein 2